FAD biosynthesis in Nocardiopsis metallicus

Class: Cofactor biosynthesis. Proteins placed by automatic annotation (unreviewed entries).

Sub-pathway: FAD from FMN
Step 1 of 1: FAD synthase (EC 2.7.7.2); riboflavin kinase (EC 2.7.1.26). Genes: HNR07_003609 (A0A840W8S4)
  FMN + ATP + H(+) = FAD + diphosphate [RHEA:17237]
  riboflavin + ATP = FMN + ADP + H(+) [RHEA:14357]
